Organism: Clunio marinus. Proteins placed by automatic annotation (unreviewed entries).

Member. Genes: threonine-protein kinase 3 (CLUMA_CG013303, A0A1J1IIE1)
  L-seryl-[protein] + ATP = O-phospho-L-seryl-[protein] + ADP + H(+) [RHEA:17989]
  L-threonyl-[protein] + ATP = O-phospho-L-threonyl-[protein] + ADP + H(+) [RHEA:46608]
Member. Genes: threonine-protein kinase 3 (CLUMA_CG013303, A0A1J1IIE3)
  L-threonyl-[protein] + ATP = O-phospho-L-threonyl-[protein] + ADP + H(+) [RHEA:46608]
  L-seryl-[protein] + ATP = O-phospho-L-seryl-[protein] + ADP + H(+) [RHEA:17989]
Other members. Genes: CLUMA_CG004749 (A0A1J1HST2), CLUMA_CG007556 (A0A1J1I124)

Pathway: protein sumoylation (protein modification) in Clunio marinus.
